Pathway: Fatty acid degradation - Paludibaculum fermentans
KEGG pathway pfer00071
Organism: Paludibaculum fermentans (Prokaryotes > Bacteria > Acidobacteriota > Paludibaculum)
Derived from the reference map by orthology, which does not show that the pathway is active here.
Class: Metabolism > Lipid metabolism

beta-Oxidation (module M00087, partly present)
1. Palmitoyl-CoA => trans-Hexadec-2-enoyl-CoA. Palmitoyl-CoA + FAD <=> trans-Hexadec-2-enoyl-CoA + FADH2 (R01279, EC 1.3.8.7). Catalysed by acyl-CoA dehydrogenase: IRI77_16020.
2. trans-Hexadec-2-enoyl-CoA <=> (S)-3-Hydroxyhexadecanoyl-CoA. Reaction R04738. No gene is listed for this step.
3. (S)-3-Hydroxyhexadecanoyl-CoA <=> 3-Oxopalmitoyl-CoA. (S)-3-Hydroxyhexadecanoyl-CoA + NAD+ <=> 3-Oxopalmitoyl-CoA + NADH + H+ (R04737, EC 1.1.1.35). Catalysed by 3-hydroxyacyl-CoA dehydrogenase: IRI77_31615.
4. 3-Oxopalmitoyl-CoA <=> Tetradecanoyl-CoA + Acetyl-CoA. Tetradecanoyl-CoA + Acetyl-CoA <=> CoA + 3-Oxopalmitoyl-CoA (R03991, EC 2.3.1.16). Catalysed by acetyl-CoA acyltransferase: IRI77_31620.
5. Tetradecanoyl-CoA => trans-Tetradec-2-enoyl-CoA. Tetradecanoyl-CoA + FAD <=> trans-Tetradec-2-enoyl-CoA + FADH2 (R03990, EC 1.3.8.7). Catalysed by acyl-CoA dehydrogenase: IRI77_16020.
6. trans-Tetradec-2-enoyl-CoA <=> (S)-3-Hydroxytetradecanoyl-CoA. Reaction R04740. No gene is listed for this step.
7. (S)-3-Hydroxytetradecanoyl-CoA <=> 3-Oxotetradecanoyl-CoA. (S)-3-Hydroxytetradecanoyl-CoA + NAD+ <=> 3-Oxotetradecanoyl-CoA + NADH (R04739, EC 1.1.1.35). Catalysed by 3-hydroxyacyl-CoA dehydrogenase: IRI77_31615.
8. 3-Oxotetradecanoyl-CoA <=> Lauroyl-CoA + Acetyl-CoA. Lauroyl-CoA + Acetyl-CoA <=> CoA + 3-Oxotetradecanoyl-CoA (R03858, EC 2.3.1.16). Catalysed by acetyl-CoA acyltransferase: IRI77_31620.
9. Lauroyl-CoA => 2-trans-Dodecenoyl-CoA. Lauroyl-CoA + FAD <=> 2-trans-Dodecenoyl-CoA + FADH2 (R03857, EC 1.3.8.7). Catalysed by acyl-CoA dehydrogenase: IRI77_16020.
10. 2-trans-Dodecenoyl-CoA <=> (S)-3-Hydroxydodecanoyl-CoA. Reaction R04170. No gene is listed for this step.
11. (S)-3-Hydroxydodecanoyl-CoA <=> 3-Oxododecanoyl-CoA. (S)-3-Hydroxydodecanoyl-CoA + NAD+ <=> 3-Oxododecanoyl-CoA + NADH + H+ (R04741, EC 1.1.1.35). Catalysed by 3-hydroxyacyl-CoA dehydrogenase: IRI77_31615.
12. 3-Oxododecanoyl-CoA <=> Decanoyl-CoA + Acetyl-CoA. Decanoyl-CoA + Acetyl-CoA <=> CoA + 3-Oxododecanoyl-CoA (R04742, EC 2.3.1.16). Catalysed by acetyl-CoA acyltransferase: IRI77_31620.
13. Decanoyl-CoA => trans-Dec-2-enoyl-CoA. Decanoyl-CoA + FAD <=> trans-Dec-2-enoyl-CoA + FADH2 (R04754, EC 1.3.8.7). Catalysed by acyl-CoA dehydrogenase: IRI77_16020.
14. trans-Dec-2-enoyl-CoA <=> (S)-Hydroxydecanoyl-CoA. Reaction R04744. No gene is listed for this step.
15. (S)-Hydroxydecanoyl-CoA <=> 3-Oxodecanoyl-CoA. (S)-Hydroxydecanoyl-CoA + NAD+ <=> 3-Oxodecanoyl-CoA + NADH + H+ (R04743, EC 1.1.1.35). Catalysed by 3-hydroxyacyl-CoA dehydrogenase: IRI77_31615.
16. 3-Oxodecanoyl-CoA <=> Octanoyl-CoA + Acetyl-CoA. Octanoyl-CoA + Acetyl-CoA <=> CoA + 3-Oxodecanoyl-CoA (R03778, EC 2.3.1.16). Catalysed by acetyl-CoA acyltransferase: IRI77_31620.
17. Octanoyl-CoA => trans-Oct-2-enoyl-CoA. Octanoyl-CoA + FAD <=> trans-Oct-2-enoyl-CoA + FADH2 (R03777, EC 1.3.8.7). Catalysed by acyl-CoA dehydrogenase: IRI77_16020.
18. trans-Oct-2-enoyl-CoA <=> (S)-3-Hydroxyoctanoyl-CoA. Reaction R04746. No gene is listed for this step.
19. (S)-3-Hydroxyoctanoyl-CoA <=> 3-Oxooctanoyl-CoA. (S)-3-Hydroxyoctanoyl-CoA + NAD+ <=> 3-Oxooctanoyl-CoA + NADH + H+ (R04745, EC 1.1.1.35). Catalysed by 3-hydroxyacyl-CoA dehydrogenase: IRI77_31615.
20. 3-Oxooctanoyl-CoA <=> Hexanoyl-CoA + Acetyl-CoA. Hexanoyl-CoA + Acetyl-CoA <=> CoA + 3-Oxooctanoyl-CoA (R04747, EC 2.3.1.16). Catalysed by acetyl-CoA acyltransferase: IRI77_31620.
21. Hexanoyl-CoA => trans-Hex-2-enoyl-CoA. Hexanoyl-CoA + FAD <=> trans-Hex-2-enoyl-CoA + FADH2 (R04751, EC 1.3.8.5, 1.3.8.7). Catalysed by acyl-CoA dehydrogenase: IRI77_16020; short-chain 2-methylacyl-CoA dehydrogenase: IRI77_14895.
22. trans-Hex-2-enoyl-CoA <=> (S)-Hydroxyhexanoyl-CoA. Reaction R04749. No gene is listed for this step.
23. (S)-Hydroxyhexanoyl-CoA <=> 3-Oxohexanoyl-CoA. (S)-Hydroxyhexanoyl-CoA + NAD+ <=> 3-Oxohexanoyl-CoA + NADH + H+ (R04748, EC 1.1.1.35). Catalysed by 3-hydroxyacyl-CoA dehydrogenase: IRI77_31615.
24. 3-Oxohexanoyl-CoA <=> Butanoyl-CoA + Acetyl-CoA. Acetyl-CoA + Butanoyl-CoA <=> CoA + 3-Oxohexanoyl-CoA (R01177, EC 2.3.1.16, 2.3.1.9). Catalysed by acetyl-CoA C-acetyltransferase: IRI77_07660, IRI77_22295; acetyl-CoA acyltransferase: IRI77_31620.
25. Butanoyl-CoA => Crotonoyl-CoA. Butanoyl-CoA + FAD <=> FADH2 + Crotonoyl-CoA (R01175, EC 1.3.8.7). Catalysed by acyl-CoA dehydrogenase: IRI77_16020; short-chain 2-methylacyl-CoA dehydrogenase: IRI77_14895.
26. Crotonoyl-CoA <=> (S)-3-Hydroxybutanoyl-CoA. Reaction R03026. No gene is listed for this step.
27. (S)-3-Hydroxybutanoyl-CoA <=> Acetoacetyl-CoA. (S)-3-Hydroxybutanoyl-CoA + NAD+ <=> Acetoacetyl-CoA + NADH + H+ (R01975, EC 1.1.1.35). Catalysed by 3-hydroxyacyl-CoA dehydrogenase: IRI77_31615.
28. Acetoacetyl-CoA <=> Acetyl-CoA. 2 Acetyl-CoA <=> CoA + Acetoacetyl-CoA (R00238, EC 2.3.1.16, 2.3.1.9). Catalysed by acetyl-CoA C-acetyltransferase: IRI77_07660, IRI77_22295; acetyl-CoA acyltransferase: IRI77_31620.

Further reactions
- Hexadecanoic acid <=> Palmitoyl-CoA. ATP + Hexadecanoic acid + CoA <=> AMP + Palmitoyl-CoA + Diphosphate (R01280, EC 6.2.1.3). Catalysed by long-chain-fatty-acid---CoA ligase: IRI77_37710, IRI77_17950, IRI77_23880.
- Acyl-carrier protein + Long-chain fatty acid <=> Long-chain acyl-[acyl-carrier protein]. ATP + Long-chain fatty acid + Acyl-carrier protein <=> AMP + Diphosphate + Long-chain acyl-[acyl-carrier protein] (R01406, EC 6.2.1.20). Catalysed by acyl-[acyl-carrier-protein]-phospholipid O-acyltransferase / long-chain-fatty-acid--[acyl-carrier-protein] ligase: IRI77_36790.
- Glutaryl-CoA => Crotonoyl-CoA. Glutaryl-CoA + FAD <=> FADH2 + Crotonoyl-CoA + CO2 (R02487, EC 1.3.8.6). Catalysed by glutaryl-CoA dehydrogenase: IRI77_24280.

Modules complete in this genome
- beta-Oxidation, acyl-CoA synthesis (M00086)
